Regulon: Solyc03g097120.2 targets
Species: Solanum lycopersicum
Database: PlantRegMap
Method: promoter scan with the factor's binding motif, no further support

Genes with the motif in their promoter (457):
ABCG39, alpha-DOX2, APX2, Aucsia-1, Cab-1A, CaM2, cdc5, DCL4, ER24, ERF6, FEY, GR, HSP17-6, HSP17.8, Hsp20.0, MDHAR, nhx3, nhx4, PLDb1, rpb2, Solyc00g005140.1, Solyc00g005880.1, Solyc00g007030.1, Solyc00g013110.1, Solyc00g017920.1,
Solyc00g074810.1, Solyc00g107050.1, Solyc01g006050.2, Solyc01g006610.1, Solyc01g006680.2, Solyc01g007840.2, Solyc01g009000.2, Solyc01g009380.2, Solyc01g009980.1, Solyc01g010760.2, Solyc01g011410.1, Solyc01g012570.1, Solyc01g012600.1, Solyc01g012610.1, Solyc01g012670.1, Solyc01g012680.1, Solyc01g012710.1, Solyc01g012740.1, Solyc01g013790.1, Solyc01g013830.1, Solyc01g013840.1, Solyc01g013950.1, Solyc01g014420.1, Solyc01g014570.1, Solyc01g016400.1,
Solyc01g016480.1, Solyc01g017670.1, Solyc01g020190.2, Solyc01g033980.2, Solyc01g049860.1, Solyc01g058670.2, Solyc01g058740.2, Solyc01g065960.1, Solyc01g066090.1, Solyc01g066100.1, Solyc01g066110.1, Solyc01g066120.1, Solyc01g067150.1, Solyc01g067980.1, Solyc01g068100.2, Solyc01g068260.2, Solyc01g073660.2, Solyc01g079730.1, Solyc01g080450.2, Solyc01g081220.1, Solyc01g087180.2, Solyc01g087470.2, Solyc01g088610.2, Solyc01g088620.2, Solyc01g089850.2,
Solyc01g090580.2, Solyc01g094090.2, Solyc01g094170.2, Solyc01g095380.1, Solyc01g096400.2, Solyc01g097200.1, Solyc01g098070.1, Solyc01g099340.2, Solyc01g102540.2, Solyc01g104620.2, Solyc01g104750.2, Solyc01g105080.2, Solyc01g106290.2, Solyc01g106310.2, Solyc01g106580.2, Solyc01g106680.2, Solyc01g106790.2, Solyc01g107360.2, Solyc01g107790.2, Solyc01g107880.2, Solyc01g108790.1, Solyc01g108920.2, Solyc01g108960.1, Solyc01g109610.2, Solyc01g112310.2,
Solyc02g005210.2, Solyc02g022810.1, Solyc02g030610.1, Solyc02g036280.2, Solyc02g061620.1, Solyc02g062130.2, Solyc02g065710.1, Solyc02g067260.1, Solyc02g067270.1, Solyc02g067530.2, Solyc02g068110.2, Solyc02g068760.2, Solyc02g068940.1, Solyc02g069170.1, Solyc02g070140.1, Solyc02g070690.1, Solyc02g070730.1, Solyc02g071650.1, Solyc02g071840.1, Solyc02g072170.2, Solyc02g076770.1, Solyc02g079100.2, Solyc02g080340.2, Solyc02g081130.1, Solyc02g081390.2,
Solyc02g081960.2, Solyc02g082240.1, Solyc02g082380.1, Solyc02g082390.1, Solyc02g082910.2, Solyc02g083000.1, Solyc02g085720.1, Solyc02g086020.1, Solyc02g088650.1, Solyc02g088930.2, Solyc02g089350.2, Solyc02g089400.2, Solyc02g090810.2, Solyc02g090920.2, Solyc02g090980.1, Solyc02g091130.2, Solyc02g091240.1, Solyc02g091350.2, Solyc02g092950.2, Solyc02g094720.1, Solyc03g006160.1, Solyc03g006350.2, Solyc03g007890.2, Solyc03g013370.1, Solyc03g019670.2,
Solyc03g033600.2, Solyc03g034010.2, Solyc03g043700.2, Solyc03g044320.2, Solyc03g044870.1, Solyc03g046190.1, Solyc03g058660.1, Solyc03g071510.1, Solyc03g077930.2, Solyc03g078590.1, Solyc03g078750.1, Solyc03g079870.1, Solyc03g081200.1, Solyc03g081210.1, Solyc03g082490.2, Solyc03g083210.2, Solyc03g083920.1, Solyc03g093750.1, Solyc03g095700.1, Solyc03g097990.2, Solyc03g112220.1, Solyc03g112500.2, Solyc03g113100.2, Solyc03g117610.1, Solyc03g117680.2,
Solyc03g118560.1, Solyc03g118910.1, Solyc03g119310.2, Solyc03g119610.1, Solyc03g120740.1, Solyc03g121010.2, Solyc03g121280.2, Solyc03g121750.1, Solyc03g121780.1, Solyc03g123540.2, Solyc04g005540.2, Solyc04g007270.2, Solyc04g008470.2, Solyc04g009480.1, Solyc04g009770.2, Solyc04g011550.2, Solyc04g011780.1, Solyc04g011790.1, Solyc04g011850.1, Solyc04g014460.2, Solyc04g018230.1, Solyc04g018240.1, Solyc04g025940.2, Solyc04g026160.1, Solyc04g052940.1,
Solyc04g054190.2, Solyc04g056460.1, Solyc04g057940.2, Solyc04g058170.1, Solyc04g064780.1, Solyc04g071980.2, Solyc04g074280.1, Solyc04g076500.2, Solyc04g076550.2, Solyc04g079000.2, Solyc04g080890.2, Solyc04g081470.2, Solyc05g005910.2, Solyc05g006290.1, Solyc05g007130.2, Solyc05g007650.1, Solyc05g007810.2, Solyc05g008120.2, Solyc05g008480.2, Solyc05g009070.2, Solyc05g010210.1, Solyc05g012190.2, Solyc05g012200.2, Solyc05g012230.2, Solyc05g013550.1,
Solyc05g013810.2, Solyc05g014110.2, Solyc05g014400.2, Solyc05g014570.1, Solyc05g015010.2, Solyc05g018040.1, Solyc05g021070.1, Solyc05g023990.1, Solyc05g024300.1, Solyc05g025740.2, Solyc05g026220.1, Solyc05g026280.1, Solyc05g026310.2, Solyc05g032830.1, Solyc05g041370.1, Solyc05g046370.1, Solyc05g051220.2, Solyc05g051960.1, Solyc05g052020.2, Solyc05g052380.1, Solyc05g054070.2, Solyc05g054320.2, Solyc05g055470.2, Solyc06g005270.1, Solyc06g008110.2,
Solyc06g011370.2, Solyc06g024320.1, Solyc06g035620.2, Solyc06g036510.1, Solyc06g036600.1, Solyc06g048670.2, Solyc06g050780.1, Solyc06g051530.1, Solyc06g051560.2, Solyc06g051920.2, Solyc06g051950.2, Solyc06g054100.1, Solyc06g054390.2, Solyc06g059840.2, Solyc06g060300.1, Solyc06g061140.2, Solyc06g064800.1, Solyc06g064890.2, Solyc06g065050.1, Solyc06g065360.2, Solyc06g068060.2, Solyc06g069490.2, Solyc06g072330.2, Solyc06g072430.1, Solyc06g072920.1,
Solyc06g073820.1, Solyc06g075780.1, Solyc06g076540.1, Solyc06g076940.2, Solyc06g083260.2, Solyc06g084320.1, Solyc06g084390.2, Solyc06g084540.2, Solyc07g006340.2, Solyc07g006700.1, Solyc07g007050.1, Solyc07g009410.2, Solyc07g009550.1, Solyc07g017300.1, Solyc07g017830.1, Solyc07g017880.2, Solyc07g020980.1, Solyc07g021100.1, Solyc07g032490.2, Solyc07g041040.1, Solyc07g041520.2, Solyc07g043590.2, Solyc07g045240.2, Solyc07g052330.1, Solyc07g054350.1,
Solyc07g054760.1, Solyc07g055430.1, Solyc07g055620.1, Solyc07g055870.2, Solyc07g061780.2, Solyc07g062610.2, Solyc07g063050.1, Solyc08g005940.1, Solyc08g014160.2, Solyc08g016710.1, Solyc08g016770.2, Solyc08g029310.1, Solyc08g029330.1, Solyc08g048530.1, Solyc08g059790.1, Solyc08g062960.2, Solyc08g067690.1, Solyc08g074850.1, Solyc08g078790.1, Solyc08g079700.1, Solyc08g080440.1, Solyc08g082410.2, Solyc08g082550.1, Solyc08g083390.1, Solyc09g005430.1,
Solyc09g007320.2, Solyc09g008220.2, Solyc09g010010.1, Solyc09g010750.1, Solyc09g011080.2, Solyc09g011530.1, Solyc09g014230.1, Solyc09g014930.1, Solyc09g015850.2, Solyc09g019970.2, Solyc09g030500.1, Solyc09g037160.1, Solyc09g042410.1, Solyc09g055330.1, Solyc09g055870.2, Solyc09g056140.1, Solyc09g059620.2, Solyc09g059740.1, Solyc09g059840.1, Solyc09g061520.1, Solyc09g061760.1, Solyc09g072980.2, Solyc09g073010.1, Solyc09g075470.2, Solyc09g082260.1,
Solyc09g090380.1, Solyc09g098090.2, Solyc09g098280.2, Solyc10g005770.2, Solyc10g006820.2, Solyc10g008420.2, Solyc10g008430.1, Solyc10g008470.2, Solyc10g008920.1, Solyc10g012370.2, Solyc10g018300.1, Solyc10g018550.1, Solyc10g036590.1, Solyc10g044470.1, Solyc10g044920.1, Solyc10g044990.1, Solyc10g050220.1, Solyc10g054910.1, Solyc10g055120.1, Solyc10g061950.1, Solyc10g074400.1, Solyc10g077100.1, Solyc10g078290.1, Solyc10g078930.1, Solyc10g080070.1,
Solyc10g080240.1, Solyc10g081280.1, Solyc10g081520.1, Solyc10g083110.1, Solyc10g084170.1, Solyc10g084400.1, Solyc10g084630.1, Solyc10g084960.1, Solyc10g085040.1, Solyc10g085400.1, Solyc11g006460.1, Solyc11g006500.1, Solyc11g006750.1, Solyc11g007460.1, Solyc11g008270.1, Solyc11g008420.1, Solyc11g010120.1, Solyc11g010440.1, Solyc11g010490.1, Solyc11g011760.1, Solyc11g012770.1, Solyc11g013060.1, Solyc11g013580.1, Solyc11g013670.1, Solyc11g013720.1,
Solyc11g016910.1, Solyc11g018600.1, Solyc11g030680.1, Solyc11g039770.1, Solyc11g039890.1, Solyc11g056590.1, Solyc11g062140.1, Solyc11g062180.1, Solyc11g064860.1, Solyc11g066100.1, Solyc11g067160.1, Solyc11g068460.1, Solyc11g068940.1, Solyc11g069070.1, Solyc11g069150.1, Solyc11g069700.1, Solyc11g070170.1, Solyc11g071830.1, Solyc11g071960.1, Solyc11g072880.1, Solyc12g005660.1, Solyc12g006060.1, Solyc12g006770.1, Solyc12g008680.1, Solyc12g010400.1,
Solyc12g010450.1, Solyc12g010610.1, Solyc12g010620.1, Solyc12g011120.1, Solyc12g014120.1, Solyc12g014170.1, Solyc12g014470.1, Solyc12g019220.1, Solyc12g021140.1, Solyc12g021310.1, Solyc12g027780.1, Solyc12g032950.1, Solyc12g036240.1, Solyc12g038570.1, Solyc12g039140.1, Solyc12g040360.1, Solyc12g042860.1, Solyc12g044520.1, Solyc12g044860.1, Solyc12g055760.1, Solyc12g056090.1, Solyc12g056780.1, Solyc12g077460.1, Solyc12g087820.1, Solyc12g087830.1,
Solyc12g094400.1, Solyc12g096430.1, Solyc12g096910.1, Solyc12g099220.1, TCTP, UBC3, vis1
